Two-component system - Leisingera sp. NJS204
KEGG pathway lej02020
Organism: Leisingera sp. NJS204 (Prokaryotes > Bacteria > Alphaproteobacteria > Leisingera)
Genes are placed on KEGG's reference pathway by orthology. The organism may not use every step.
Class: Environmental Information Processing > Signal transduction

Two-component signal transduction systems enable bacteria to sense, respond, and adapt to changes in their environment or in their intracellular state. Each two-component system consists of a sensor protein-histidine kinase (HK) and a response regulator (RR). In the prototypical two-component pathway, the sensor HK phosphorylates its own conserved His residue in response to a signal(s) in the environment. Subsequently, the phosphoryl group of HK is transferred onto a specific Asp residue on the RR. The activated RR can then effect changes in cellular physiology, often by regulating gene expression. Two-component pathways thus often enable cells to sense and respond to stimuli by inducing changes in transcription.

[Interactions and regulation (reference wiring, genes placed by orthology)]
* Orthophosphate is linked to ETW24_09680 [phoR] (relation type not given).
* ETW24_09680 [phoR] activates phoB by phosphorylation.
* Potassium cation is linked to ETW24_11320 [envZ] (relation type not given).
* ETW24_11320 [envZ] activates ETW24_19385 [ompR] by phosphorylation.
* Trimethylamine N-oxide is linked to torS (relation type not given).
* torS activates ETW24_01125 [torR] by phosphorylation.
* ETW24_04150 [tctE] activates ETW24_04155 [tctD] by phosphorylation.
* ETW24_04155 [tctD] induces expression of ETW24_05680 [tctA]/ETW24_04170 [tctA]/ETW24_04425 [tctA], ETW24_04165 [tctB]/ETW24_04420 [tctB] and ETW24_04160 [tctC]/ETW24_05670 [tctC]/ETW24_04415 [tctC].
* ETW24_01900 [glnD] activates ETW24_10695 [glnB].
* ETW24_10695 [glnB] activates ETW24_09175 [glnL].
* ETW24_09175 [glnL] activates ETW24_09180 [glnG] by phosphorylation.
* ETW24_09180 [glnG] induces expression of glnA group (glnA, ETW24_11975 [glnA], ETW24_11985 [glnA], ETW24_14910 [glnA], ETW24_04400 [glnA], ETW24_04505 [glnA]).
* Nitrogen is linked to ETW24_09175 [glnL] and ETW24_09185 [ntrY] (relation type not given).
* ETW24_09185 [ntrY] activates ETW24_09190 [ntrX] by phosphorylation.
* Succinate/(S)-Malate/L-Aspartate is linked to ETW24_11210 [dctB]/ETW24_12325 [dctB] (relation type not given).
* ETW24_11210 [dctB]/ETW24_12325 [dctB] activates ETW24_12320 [dctD] by phosphorylation.
* ETW24_00835 [chvG] activates ETW24_00830 [chvI] by phosphorylation.
* The complex of ETW24_21840 [cheA] + ETW24_11000 [mcp] group (ETW24_11000 [mcp], ETW24_02445 [mcp], ETW24_17850 [mcp], ETW24_15345 [mcp], ETW24_15445 [mcp], ETW24_20835 [mcp], ETW24_04985 [mcp], ETW24_05225 [mcp], ETW24_21855 [mcp], ETW24_06005 [mcp], ETW24_10900 [mcp], ETW24_17280 [mcp]) + ETW24_21835 [cheW] activates ETW24_21825 [cheY]/ETW24_21845 [cheY] and ETW24_21860 [cheB] by phosphorylation.
* ETW24_21860 [cheB] inhibits ETW24_11000 [mcp] group by demethylation.
* ETW24_21830 [cheR] activates ETW24_11000 [mcp] group by methylation.
* ETW24_13895 [pleD] is linked to 3',5'-Cyclic diGMP (relation type not given).
* ETW24_02820 [divK] indirectly inhibits ETW24_09445 [cckA]/ETW24_03300 [cckA].
* ETW24_09445 [cckA]/ETW24_03300 [cckA] activates ETW24_09980 [chpT] by phosphorylation.
* ETW24_09980 [chpT] activates ETW24_08950 [ctrA] by phosphorylation.
* Oxygen is linked to ETW24_02145 [fixL] (relation type not given).
* ETW24_20085 [regB] activates ETW24_20095 [regA] by phosphorylation.
* ETW24_20095 [regA] induces expression of ETW24_23560 [CYC]/ETW24_03390 [CYC]/ETW24_18480 [CYC], petA, ETW24_20315 [CYTB], ETW24_20320 [CYC1], ccoN, ccoO, ETW24_03460 [ccoQ] and ccoP.
* ETW24_11365 [two-component system, sensor histidine kinase]/ETW24_22500 [two-component system, sensor histidine kinase] activates ETW24_19840 [hptB] by phosphorylation.
* ETW24_02605 [two-component system, sensor histidine kinase] activates ETW24_19840 [hptB] by phosphorylation.

[Genes]
* ETW24_09680: two-component sensor histidine kinase [K07636; EC 2.7.13.3]
* phoB (ETW24_09710): phosphate regulon transcriptional regulatory protein PhoB [K07657]
* ETW24_09685: phosphonate ABC transporter substrate-binding protein [K02040]
* ETW24_19660: cell envelope biogenesis protein OmpA [K02040]
* ETW24_11320: HAMP domain-containing protein [K07638; EC 2.7.13.3]
* ETW24_19385: response regulator [K07659]
* ETW24_21380: PDZ domain-containing protein [K04771; EC 3.4.21.107]
* ETW24_06750: Do family serine endopeptidase [K04771; EC 3.4.21.107]
* ETW24_05430: copper-binding protein [K07810]
* ETW24_05440: efflux RND transporter periplasmic adaptor subunit [K07798]
* ETW24_05435: efflux RND transporter permease subunit [K07787]
* ETW24_19895: flagellin [K02406]
* ETW24_20385: flagellin [K02406]
* motA (ETW24_19285): flagellar motor stator protein MotA [K02556]
* ETW24_06265: response regulator [K07667]
* torS (ETW24_01130): TMAO reductase system sensor histidine kinase/response regulator TorS [K07647; EC 2.7.13.3]
* ETW24_01125: response regulator [K07772]
* ETW24_04150: sensor histidine kinase [K07649; EC 2.7.13.3]
* ETW24_04155: response regulator transcription factor [K07774]
* ETW24_05680: C4-dicarboxylate ABC transporter permease [K07793]
* ETW24_04170: tripartite tricarboxylate transporter permease [K07793]
* ETW24_04425: hypothetical protein [K07793]
* ETW24_04165: tripartite tricarboxylate transporter TctB family protein [K07794]
* ETW24_04420: tripartite tricarboxylate transporter TctB family protein [K07794]
* ETW24_04160: tripartite tricarboxylate transporter substrate binding protein [K07795]
* ETW24_05670: tripartite tricarboxylate transporter substrate binding protein [K07795]
* ETW24_04415: tripartite tricarboxylate transporter substrate binding protein [K07795]
* ETW24_09355: heme A synthase [K02259; EC 1.17.99.9]
* dnaA (ETW24_00005): chromosomal replication initiator protein DnaA [K02313]
* ETW24_11235: DUF2156 domain-containing protein [K14205; EC 2.3.2.3]
* ETW24_00835: HAMP domain-containing protein [K14980; EC 2.7.13.3]
* ETW24_00830: response regulator transcription factor [K14981]
* ETW24_07725: response regulator transcription factor [K07684]
* ETW24_11375: response regulator transcription factor [K07684]
* ETW24_17905: response regulator transcription factor [K07685]
* ETW24_15175: response regulator [K07678; EC 2.7.13.3]
* ETW24_10675: hypothetical protein [K07782]
* ETW24_07985: LuxR family transcriptional regulator [K07782]
* ETW24_10280: fatty acid desaturase [K10255; EC 1.14.19.23, 1.14.19.45]
* ETW24_10860: fatty acid desaturase [K10255; EC 1.14.19.23, 1.14.19.45]
* cpaB (ETW24_14600): Flp pilus assembly protein CpaB [K02279]
* ETW24_14605: type II and III secretion system protein family protein [K02280]
* ETW24_14615: pilus assembly protein CpaE [K02282]
* ETW24_14620: CpaF family protein [K02283; EC 7.4.2.8]
* ETW24_14625: pilus assembly protein TadB [K12510]
* ETW24_14630: type II secretion system F family protein [K12511]
* ETW24_01900: [protein-PII] uridylyltransferase [K00990; EC 2.7.7.59]
* ETW24_10695: P-II family nitrogen regulator [K04751]
* ETW24_09175: PAS domain-containing protein [K07708; EC 2.7.13.3]
* ETW24_09180: response regulator [K07712]
* ETW24_11975: glutamine synthetase [K01915; EC 6.3.1.2]
* ETW24_11985: glutamine synthetase [K01915; EC 6.3.1.2]
* ETW24_14910: glutamine synthetase [K01915; EC 6.3.1.2]
* ETW24_04400: glutamine synthetase [K01915; EC 6.3.1.2]
* ETW24_04505: glutamine synthetase [K01915; EC 6.3.1.2]
* glnA (ETW24_10700): type I glutamate--ammonia ligase [K01915; EC 6.3.1.2]
* ETW24_09185: PAS domain-containing sensor histidine kinase [K13598; EC 2.7.13.3]
* ETW24_09190: sigma-54-dependent Fis family transcriptional regulator [K13599]
* ETW24_01485: acetyl-CoA C-acyltransferase [K00626; EC 2.3.1.9]
* ETW24_02525: acetyl-CoA C-acyltransferase [K00626; EC 2.3.1.9]
* ETW24_03975: acetyl-CoA C-acetyltransferase [K00626; EC 2.3.1.9]
* ETW24_08230: acetyl-CoA C-acetyltransferase [K00626; EC 2.3.1.9]
* ETW24_20655: acetyl-CoA C-acyltransferase [K00626; EC 2.3.1.9]
* ETW24_18660: acetyl-CoA C-acyltransferase [K00626; EC 2.3.1.9]
* ETW24_11210: sensor histidine kinase [K10125; EC 2.7.13.3]
* ETW24_12325: sensor histidine kinase [K10125; EC 2.7.13.3]
* ETW24_12320: sigma-54-dependent Fis family transcriptional regulator [K10126]
* ETW24_21830: methyltransferase domain-containing protein [K00575; EC 2.1.1.80]
* ETW24_11000: methyl-accepting chemotaxis protein [K03406]
* ETW24_02445: PAS domain S-box protein [K03406]
* ETW24_17850: methyl-accepting chemotaxis protein [K03406]
* ETW24_15345: HAMP domain-containing protein [K03406]
* ETW24_15445: methyl-accepting chemotaxis protein [K03406]
* ETW24_20835: methyl-accepting chemotaxis protein [K03406]
* ETW24_04985: PAS domain-containing methyl-accepting chemotaxis protein [K03406]
* ETW24_05225: methyl-accepting chemotaxis protein [K03406]
* ETW24_21855: methyl-accepting chemotaxis protein [K03406]
* ETW24_06005: methyl-accepting chemotaxis protein [K03406]
* ETW24_10900: methyl-accepting chemotaxis protein [K03406]
* ETW24_17280: HAMP domain-containing protein [K03406]
* ETW24_21835: purine-binding chemotaxis protein CheW [K03408]
* ETW24_21840: chemotaxis protein CheA [K03407; EC 2.7.13.3]
* ETW24_21825: response regulator [K03413]
* ETW24_21845: response regulator [K03413]
* ETW24_21860: chemotaxis protein CheB [K03412; EC 3.1.1.61, 3.5.1.44]
* ETW24_13895: diguanylate cyclase [K02488; EC 2.7.7.65]
* ETW24_02820: response regulator [K11443]
* ETW24_09445: response regulator [K13587; EC 2.7.13.3]
* ETW24_03300: response regulator [K13587; EC 2.7.13.3]
* ETW24_09980: histidine phosphotransferase [K13588]
* ETW24_08950: response regulator transcription factor [K13584]
* ETW24_12315: DctP family TRAP transporter solute-binding subunit [K11688]
* ETW24_19190: TRAP transporter substrate-binding protein [K11688]
* ETW24_12310: TRAP transporter small permease [K11689]
* ETW24_15300: TRAP transporter small permease [K11689]
* ETW24_20860: TRAP transporter small permease [K11689]
* ETW24_22485: TRAP transporter large permease [K11690]
* ETW24_12305: TRAP transporter large permease [K11690]
* ETW24_02330: TRAP transporter large permease [K11690]
* ETW24_15295: TRAP transporter large permease [K11690]
* ETW24_20865: TRAP transporter large permease [K11690]
* ETW24_19180: TRAP transporter large permease [K11690]
* ETW24_01275: TRAP transporter large permease [K11690]
* ETW24_01295: TRAP transporter large permease subunit [K11690]
* ETW24_14245: TRAP transporter large permease subunit [K11690]
* ETW24_02145: PAS domain S-box protein [K14986; EC 2.7.13.3]
* ETW24_16920: Crp/Fnr family transcriptional regulator [K10914]
* ETW24_06760: Crp/Fnr family transcriptional regulator [K10914]
* ETW24_20085: HAMP domain-containing histidine kinase [K15011; EC 2.7.13.3]
* ETW24_20095: response regulator transcription factor [K15012]
* petA (ETW24_20310): ubiquinol-cytochrome c reductase iron-sulfur subunit [K00411; EC 7.1.1.8]
* ETW24_20315: cytochrome b [K00412]
* ETW24_20320: cytochrome c1 [K00413]
* ETW24_23560: c-type cytochrome [K08738]
* ETW24_03390: cytochrome c family protein [K08738]
* ETW24_18480: cytochrome C [K08738]
* ccoN (ETW24_03450): cytochrome-c oxidase, cbb3-type subunit I [K00404; EC 7.1.1.9]
* ccoO (ETW24_03455): cytochrome-c oxidase, cbb3-type subunit II [K00405]
* ETW24_03460: cbb3-type cytochrome c oxidase subunit 3 [K00407]
* ccoP (ETW24_03465): cytochrome-c oxidase, cbb3-type subunit III [K00406]
* ETW24_22740: HlyD family type I secretion periplasmic adaptor subunit [K12532]
* ETW24_22735: type I secretion system permease/ATPase [K12531]
* ETW24_06545: transporter [K12340]
* ETW24_13695: polysaccharide export protein [K01991]
* ETW24_22445: polysaccharide export protein [K01991]
* ETW24_22525: polysaccharide export protein [K01991]
* ETW24_06475: low molecular weight phosphotyrosine protein phosphatase [K25307; EC 3.1.3.48]
* ETW24_22620: GNAT family N-acetyltransferase [K13061; EC 2.3.1.184]
* ETW24_11365: response regulator [K20974; EC 2.7.13.3]
* ETW24_22500: HAMP domain-containing protein [K20974; EC 2.7.13.3]
* ETW24_02605: response regulator [K20975; EC 2.7.13.3]
* ETW24_19840: Hpt domain-containing protein [K20976]

[Compounds on the reference map, across all species]
Oxygen; Orthophosphate; L-Glutamate; D-Glucose; Manganese; Oxaloacetate; Zinc cation; Succinate; L-Aspartate; L-Glutamine; Copper; Nitrite; D-Glucose 6-phosphate; Fumarate; (S)-Malate; Citrate; Acetoacetate; CO; Potassium cation; Nitrate; Hydrogen; Nickel; Magnesium cation; Ubiquinone; Nitric oxide; L-Noradrenaline; Nitrogen; L-Adrenaline; Menaquinone; L-Fucose; Trimethylamine N-oxide; Bacitracin; Tetrathionate; (3R)-3-Hydroxydodecanoyl-[acyl-carrier protein]; 2-Demethylmenaquinone; Fe-enterobactin; Vancomycin; Lead; Polymyxin B; N-(3-(S)-Hydroxybutyryl)homoserine lactone; 3-Hydroxy-palmitic acid methyl ester; Ramoplanin A2; Colistin sulfate; Fe3+; AI-2; 3',5'-Cyclic diGMP; CAI-1; 12-Methyltetradecanoic acid; cis-11-Methyl-2-dodecenoic acid; AIP-1; CSP; AIP-2; AIP-3; AIP-4; AgrD1 peptide

[Related pathways]
* Oxidative phosphorylation; Peptidoglycan biosynthesis; Nitrogen metabolism; Bacterial chemotaxis; Flagellar assembly; Bacterial secretion system
